# Protein export - Intestinimonas butyriciproducens
KEGG pathway ibu03060
Organism: Intestinimonas butyriciproducens (Prokaryotes > Bacteria > Clostridia > Intestinimonas)
Projected from a reference pathway through KEGG orthologs, so not all of it need apply to this organism.
Class: Genetic Information Processing > Folding, sorting and degradation

## Genes
  IB211_03025c: Preprotein translocase secY subunit [K03076]
  IB211_02102: Preprotein translocase subunit SecE [K03073]
  IB211_02681: Preprotein translocase subunit SecG [K03075]
  IB211_01673c: Preprotein translocase subunit YajC [K03210]
  IB211_03386c: Inner membrane protein translocase component YidC, long form [K03217]
  IB211_00266: Protein export cytoplasm protein SecA ATPase RNA helicase [K03070; EC 7.4.2.8]
  IB211_01486c: Signal recognition particle, subunit Ffh SRP54 [K03106; EC 3.6.5.4]
  IB211_02191c: Signal recognition particle receptor protein FtsY [K03110]
  IB211_00375: Signal peptidase I [K03100; EC 3.4.21.89]
  IB211_00235c: Lipoprotein signal peptidase [K03101; EC 3.4.23.36]
  IB211_03126: hypothetical protein [K13280; EC 3.4.21.89]
